Glycerolipid metabolism - Rossellomorea vietnamensis
KEGG pathway bvq00561
Organism: Rossellomorea vietnamensis (Prokaryotes > Bacteria > Bacilli > Rossellomorea)
Derived from the reference map by orthology, which does not show that the pathway is active here.
Class: Metabolism > Lipid metabolism

[Reactions]
1-Acyl-sn-glycerol 3-phosphate => Phosphatidate. Phosphatidate + CoA <=> 1-Acyl-sn-glycerol 3-phosphate + Acyl-CoA (R02241, EC 2.3.1.51). Catalysed by 1-acyl-sn-glycerol-3-phosphate acyltransferase: FHE72_14065.
Glycerol => sn-Glycerol 3-phosphate. ATP + Glycerol <=> ADP + sn-Glycerol 3-phosphate (R00847, EC 2.7.1.30). Catalysed by glycerol kinase: glpK (FHE72_11825).
Acyl phosphate + sn-Glycerol 3-phosphate => 1-Acyl-sn-glycerol 3-phosphate. Acyl phosphate + sn-Glycerol 3-phosphate <=> 1-Acyl-sn-glycerol 3-phosphate + Orthophosphate (R12241, EC 2.3.1.275). Catalysed by acyl phosphate:glycerol-3-phosphate acyltransferase: plsY (FHE72_12000).
1,2-Diacyl-sn-glycerol => Phosphatidate. ATP + 1,2-Diacyl-sn-glycerol <=> ADP + Phosphatidate (R02240, EC 2.7.1.107). Catalysed by diacylglycerol kinase (ATP): FHE72_02270.
Diglucosyldiacylglycerol => Glycerophosphoglycoglycerolipid. Phosphatidylglycerol + Diglucosyldiacylglycerol <=> 1,2-Diacyl-sn-glycerol + Glycerophosphoglycoglycerolipid (R05081, EC 2.7.8.20). Catalysed by lipoteichoic acid synthase: FHE72_10780, FHE72_14915, FHE72_18855, FHE72_19270.
alpha-Kojibiosyldiacylglycerol => Glycerophosphoglycoglycerolipid. Phosphatidylglycerol + alpha-Kojibiosyldiacylglycerol <=> 1,2-Diacyl-sn-glycerol + Glycerophosphoglycoglycerolipid (R10849, EC 2.7.8.20). Catalysed by lipoteichoic acid synthase: FHE72_10780, FHE72_14915, FHE72_18855, FHE72_19270.
D-Glyceraldehyde <=> D-Glycerate. D-Glyceraldehyde + NAD+ + H2O <=> D-Glycerate + NADH + H+ (R01752, EC 1.2.1.3). Catalysed by aldehyde dehydrogenase (NAD+): FHE72_02605, FHE72_12790, FHE72_19385.
D-Glycerate => 2-Phospho-D-glycerate. D-Glycerate + ATP <=> 2-Phospho-D-glycerate + ADP (R08572, EC 2.7.1.165). Catalysed by glycerate 2-kinase: FHE72_22910.
Glycerol <=> D-Glyceraldehyde. Glycerol + NADP+ <=> D-Glyceraldehyde + NADPH + H+ (R01041, EC 1.1.1.2). Catalysed by alcohol dehydrogenase (NADP+): FHE72_04290.
Acyl-[acyl-carrier protein] => Acyl phosphate. Acyl-[acyl-carrier protein] + Orthophosphate <=> Acyl phosphate + Acyl-carrier protein (R12240, EC 2.3.1.274). Catalysed by phosphate acyltransferase: plsX (FHE72_09635).
